# Fructose and mannose metabolism - Staphylococcus sp. AntiMn-1
KEGG pathway stap00051
Organism: Staphylococcus sp. AntiMn-1 (Prokaryotes > Bacteria > Bacilli > Staphylococcus)
The steps and any description are KEGG's general ones. This genome's genes are matched to them by orthology.
Only part of this genome's gene assignments is listed here.
Class: Metabolism > Carbohydrate metabolism

Reactions:
D-Fructose 6-phosphate <=> D-Mannose 6-phosphate. D-Mannose 6-phosphate <=> D-Fructose 6-phosphate (R00772, EC 5.3.1.8). Catalysed by mannose-6-phosphate isomerase: AOB58_2105, AOB58_2600.
D-Fructose => D-Fructose 6-phosphate. ATP + D-Fructose <=> ADP + D-Fructose 6-phosphate (R00760, EC 2.7.1.4). Catalysed by fructokinase: AOB58_29.
D-Fructose 6-phosphate => D-Fructose 1,6-bisphosphate. ATP + D-Fructose 6-phosphate <=> ADP + D-Fructose 1,6-bisphosphate (R00756, EC 2.7.1.11). Catalysed by 6-phosphofructokinase 1: AOB58_250.
D-Fructose 1,6-bisphosphate => D-Fructose 6-phosphate. D-Fructose 1,6-bisphosphate + H2O <=> D-Fructose 6-phosphate + Orthophosphate (R00762, EC 3.1.3.11). Catalysed by fructose-1,6-bisphosphatase III: AOB58_2242.
D-Fructose 1,6-bisphosphate <=> D-Glyceraldehyde 3-phosphate. D-Fructose 1,6-bisphosphate <=> Glycerone phosphate + D-Glyceraldehyde 3-phosphate (R01068, EC 4.1.2.13). Catalysed by fructose-bisphosphate aldolase, class I: AOB58_2035; fructose-bisphosphate aldolase, class II: AOB58_2622.
D-Glyceraldehyde 3-phosphate <=> Glycerone phosphate (R01015, EC 5.3.1.1). Catalysed by triosephosphate isomerase (TIM): AOB58_1150.
D-Fructose 1-phosphate <=> Glycerone phosphate + D-Glyceraldehyde (R02568, EC 4.1.2.13). Catalysed by fructose-bisphosphate aldolase, class I: AOB58_2035; fructose-bisphosphate aldolase, class II: AOB58_2622.
D-Fructose 1-phosphate => D-Fructose 1,6-bisphosphate. ATP + D-Fructose 1-phosphate <=> ADP + D-Fructose 1,6-bisphosphate (R13203, EC 2.7.1.56). Catalysed by 1-phosphofructokinase: AOB58_1228.
D-Fructose => D-Fructose 1-phosphate. Protein N(pi)-phospho-L-histidine + D-Fructose <=> Protein histidine + D-Fructose 1-phosphate (R03232, EC 2.7.1.202). Catalysed by fructose PTS system EIIBC or EIIC component: AOB58_1227.
D-Mannose => D-Mannose 6-phosphate. Protein N(pi)-phospho-L-histidine + D-Mannose <=> Protein histidine + D-Mannose 6-phosphate (R02630, EC 2.7.1.191). Catalysed by mannose PTS system EIIBCA component: AOB58_2104.
alpha-D-Glucose <=> D-Fructose (R00878, EC 5.3.1.5). Catalysed by xylose isomerase: AOB58_1952.
D-Sorbitol => Sorbitol 6-phosphate. Protein N(pi)-phospho-L-histidine + D-Sorbitol <=> Protein histidine + Sorbitol 6-phosphate (R05820, EC 2.7.1.198). Catalysed by glucitol/sorbitol PTS system EIIA component: AOB58_1762; glucitol/sorbitol PTS system EIIB component: AOB58_1763; glucitol/sorbitol PTS system EIIC component: AOB58_1764.
Sorbitol 6-phosphate <=> D-Fructose 6-phosphate. Sorbitol 6-phosphate + NAD+ <=> D-Fructose 6-phosphate + NADH + H+ (R07133, EC 1.1.1.140). Catalysed by sorbitol-6-phosphate 2-dehydrogenase: AOB58_1767.
D-Allose 6-phosphate <=> D-Allulose 6-phosphate (R09030, EC 5.3.1.6). Catalysed by ribose 5-phosphate isomerase B: AOB58_2369.
D-Mannitol 1-phosphate <=> D-Fructose 6-phosphate. D-Mannitol 1-phosphate + NAD+ <=> D-Fructose 6-phosphate + NADH + H+ (R00758, EC 1.1.1.17). Catalysed by mannitol-1-phosphate 5-dehydrogenase: AOB58_2583.
Mannitol => D-Mannitol 1-phosphate. Protein N(pi)-phospho-L-histidine + Mannitol <=> Protein histidine + D-Mannitol 1-phosphate (R02704, EC 2.7.1.197). Catalysed by mannitol PTS system EIIA component: AOB58_2584; mannitol PTS system EIICBA or EIICB component: AOB58_2586.
